Organism: Luminiphilus syltensis NOR5-1B. Proteins placed by automatic annotation (unreviewed entries).

Sub-pathway: precorrin-2 from uroporphyrinogen III
Step 1 of 1: uroporphyrinogen-III C-methyltransferase (EC 2.1.1.107); precorrin-2 dehydrogenase (EC 1.3.1.76); sirohydrochlorin ferrochelatase (EC 4.99.1.4). Genes: cysG (NOR51B_2203, B8KRK2)
  uroporphyrinogen III + 2 S-adenosyl-L-methionine = precorrin-2 + 2 S-adenosyl-L-homocysteine + H(+) [RHEA:32459]
  precorrin-2 + NAD(+) = sirohydrochlorin + NADH + 2 H(+) [RHEA:15613]
  siroheme + 2 H(+) = sirohydrochlorin + Fe(2+) [RHEA:24360]

Pathway: siroheme biosynthesis (porphyrin-containing compound metabolism) in Luminiphilus syltensis NOR5-1B.
